Organism: Rhizobium esperanzae. Proteins placed by automatic annotation (unreviewed entries).

Sub-pathway: L-glutamate 5-semialdehyde from L-glutamate
Step 1 of 2: glutamate 5-kinase (EC 2.7.2.11). Genes: proB (GGE15_006060, A0A7W6XYN8)
  L-glutamate + ATP = L-glutamyl 5-phosphate + ADP [RHEA:14877]
Step 2 of 2: glutamate-5-semialdehyde dehydrogenase (EC 1.2.1.41). Genes: proA (GGE15_006061, A0A7W6XXQ8)
  L-glutamate 5-semialdehyde + phosphate + NADP(+) = L-glutamyl 5-phosphate + NADPH + H(+) [RHEA:19541]

Sub-pathway: L-proline from L-glutamate 5-semialdehyde
Step 1 of 1: pyrroline-5-carboxylate reductase (EC 1.5.1.2). Genes: proC (GGE15_002644, A0A7W6UJR8), proC (GGE15_001047, A0A7W6XSZ7)
  L-proline + NAD(+) = (S)-1-pyrroline-5-carboxylate + NADH + 2 H(+) [RHEA:14105]
  L-proline + NADP(+) = (S)-1-pyrroline-5-carboxylate + NADPH + 2 H(+) [RHEA:14109]

Not placed at a step:
Other members. Genes: GGE15_005814 (A0A7W6URW9)

Pathway: L-proline biosynthesis (amino-acid biosynthesis) in Rhizobium esperanzae.
